One subsystem of EMBL GEMs Paracoccus versutus DSM 582, a genome-scale metabolic model of Paracoccus versutus DSM 582: 172 reactions and 152 genes (part 2 of 2).
The model file names no subsystems; reactions are grouped by the subsystem or pathway that their identifiers have in BiGG, VMH, KEGG or MetaCyc, so a group may be only a fragment of its pathway.

88. Malate transport via proton symport (2 H) (periplasm)
   2 H+ [periplasm] + L-Malate [periplasm] -> 2 H+ [cytosol] + L-Malate [cytosol]
   Genes: WP_036755278.1

89. Methanol reversible transport via diffusion (periplasm)
   Methanol [periplasm] <-> Methanol [cytosol]
   Genes: none (spontaneous)

90. L-methionine transport via ABC system (periplasm)
   ATP [cytosol] + H2O [cytosol] + L-Methionine [periplasm] -> ADP [cytosol] + H+ [cytosol] + L-Methionine [cytosol] + Phosphate [cytosol]
   Genes: (WP_036756894.1 and WP_036756900.1) or (WP_036756891.1 and WP_036756894.1 and WP_036756900.1) or (WP_036754210.1 and WP_036754213.1 and WP_036754216.1 and WP_036754218.1)

91. Methanesulfonate transport via ABC system (periplasm)
   ATP [cytosol] + H2O [cytosol] + Methanesulfonate [periplasm] -> ADP [cytosol] + H+ [cytosol] + Methanesulfonate [cytosol] + Phosphate [cytosol]
   Genes: (WP_036756128.1 and WP_036756131.1 and WP_036756134.1) or (WP_036757505.1 and WP_036757508.1 and WP_083539197.1) or (WP_036757508.1 and WP_083539197.1 and WP_083539234.1) or (WP_036759405.1 and WP_036759445.1 and WP_036759617.1)

92. Nitrate transport via ABC system (periplasm), EC 3.6.3.26
   ATP [cytosol] + H2O [cytosol] + Nitrate [periplasm] -> ADP [cytosol] + H+ [cytosol] + Nitrate [cytosol] + Phosphate [cytosol]
   Genes: WP_036753456.1 and WP_036759435.1 and WP_036759607.1

93. Nitrate transport in via proton symport (periplasm)
   H+ [periplasm] + Nitrate [periplasm] -> H+ [cytosol] + Nitrate [cytosol]
   Genes: WP_036753453.1

94. Oxaloacetate transport via proton symport 2 H  periplasm
   2 H+ [periplasm] + Oxaloacetate [periplasm] -> 2 H+ [cytosol] + Oxaloacetate [cytosol]
   Genes: WP_036755278.1

95. Ornithine transport via ABC system (periplasm), EC 3.6.3.21
   ATP [cytosol] + H2O [cytosol] + Ornithine [periplasm] -> ADP [cytosol] + H+ [cytosol] + Ornithine [cytosol] + Phosphate [cytosol]
   Genes: WP_036755495.1 and WP_036756374.1 and WP_036756377.1 and WP_036756452.1

96. Orotate transport via proton symport (2 H) (periplasm)
   2 H+ [periplasm] + Orotate [periplasm] -> 2 H+ [cytosol] + Orotate [cytosol]
   Genes: WP_036755278.1

97. Oxalate:Formate antiporter (periplasm)
   Formate [cytosol] + Oxalate [periplasm] <-> Oxalate [cytosol] + Formate [periplasm]

98. Phosphatidate transport via ABC system (n-C12:0, periplasm)
   ATP [cytosol] + H2O [cytosol] + 1,2-didodecanoyl-sn-glycerol 3-phosphate [cytosol] -> ADP [cytosol] + H+ [cytosol] + Phosphate [cytosol] + 1,2-didodecanoyl-sn-glycerol 3-phosphate [periplasm]
   Genes: WP_036756765.1

99. Phosphatidate transport via ABC system (n-C14:0, periplasm)
   ATP [cytosol] + H2O [cytosol] + 1,2-ditetradecanoyl-sn-glycerol 3-phosphate [cytosol] -> ADP [cytosol] + H+ [cytosol] + Phosphate [cytosol] + 1,2-ditetradecanoyl-sn-glycerol 3-phosphate [periplasm]
   Genes: WP_036756765.1

100. Phosphatidate transport via ABC system (n-C14:1, periplasm)
   ATP [cytosol] + H2O [cytosol] + 1,2-ditetradec-7-enoyl-sn-glycerol 3-phosphate [cytosol] -> ADP [cytosol] + H+ [cytosol] + Phosphate [cytosol] + 1,2-ditetradec-7-enoyl-sn-glycerol 3-phosphate [periplasm]
   Genes: WP_036756765.1

101. Phosphatidate transport via ABC system (n-C16:0, periplasm)
   ATP [cytosol] + H2O [cytosol] + 1,2-dihexadecanoyl-sn-glycerol 3-phosphate [cytosol] -> ADP [cytosol] + H+ [cytosol] + Phosphate [cytosol] + 1,2-dihexadecanoyl-sn-glycerol 3-phosphate [periplasm]
   Genes: WP_036756765.1

102. Phosphatidate transport via ABC system (n-C16:1, periplasm)
   ATP [cytosol] + H2O [cytosol] + 1,2-dihexadec-9-enoyl-sn-glycerol 3-phosphate [cytosol] -> ADP [cytosol] + H+ [cytosol] + Phosphate [cytosol] + 1,2-dihexadec-9-enoyl-sn-glycerol 3-phosphate [periplasm]
   Genes: WP_036756765.1

103. Phosphatidate transport via ABC system (n-C18:0, periplasm)
   ATP [cytosol] + H2O [cytosol] + 1,2-dioctadecanoyl-sn-glycerol 3-phosphate [cytosol] -> ADP [cytosol] + H+ [cytosol] + Phosphate [cytosol] + 1,2-dioctadecanoyl-sn-glycerol 3-phosphate [periplasm]
   Genes: WP_036756765.1

104. Phosphatidate transport via ABC system (n-C18:1, periplasm)
   ATP [cytosol] + H2O [cytosol] + 1,2-dioctadec-11-enoyl-sn-glycerol 3-phosphate [cytosol] -> ADP [cytosol] + H+ [cytosol] + Phosphate [cytosol] + 1,2-dioctadec-11-enoyl-sn-glycerol 3-phosphate [periplasm]
   Genes: WP_036756765.1

105. Phenylacetic acid transport via sodium symport MSF
   Sodium [periplasm] + Phenylacetic acid [periplasm] <-> Sodium [cytosol] + Phenylacetic acid [cytosol]
   Genes: WP_036757707.1

106. Phosphatidylethanolamine transport via ABC system (n-C12:0, periplasm)
   ATP [cytosol] + H2O [cytosol] + Phosphatidylethanolamine (didodecanoyl, n-C12:0) [cytosol] -> ADP [cytosol] + H+ [cytosol] + Phosphate [cytosol] + Phosphatidylethanolamine (didodecanoyl, n-C12:0) [periplasm]
   Genes: WP_036750518.1 or WP_036756765.1

107. Phosphatidylethanolamine transport via ABC system (n-C14:0, periplasm)
   ATP [cytosol] + H2O [cytosol] + Phosphatidylethanolamine (ditetradecanoyl, n-C14:0) [cytosol] -> ADP [cytosol] + H+ [cytosol] + Phosphate [cytosol] + Phosphatidylethanolamine (ditetradecanoyl, n-C14:0) [periplasm]
   Genes: WP_036756765.1

108. Phosphatidylethanolamine transport via ABC system (n-C14:1, periplasm)
   ATP [cytosol] + H2O [cytosol] + Phosphatidylethanolamine (ditetradec-7-enoyl, n-C14:1) [cytosol] -> ADP [cytosol] + H+ [cytosol] + Phosphate [cytosol] + Phosphatidylethanolamine (ditetradec-7-enoyl, n-C14:1) [periplasm]
   Genes: WP_036756765.1

109. Phosphatidylethanolamine transport via ABC system (n-C16:0, periplasm)
   ATP [cytosol] + H2O [cytosol] + Phosphatidylethanolamine (dihexadecanoyl, n-C16:0) [cytosol] -> ADP [cytosol] + H+ [cytosol] + Phosphate [cytosol] + Phosphatidylethanolamine (dihexadecanoyl, n-C16:0) [periplasm]
   Genes: WP_036750518.1 or WP_036756765.1

110. Phosphatidylethanolamine transport via ABC system (n-C16:1, periplasm)
   ATP [cytosol] + H2O [cytosol] + Phosphatidylethanolamine (dihexadec-9enoyl, n-C16:1) [cytosol] -> ADP [cytosol] + H+ [cytosol] + Phosphate [cytosol] + Phosphatidylethanolamine (dihexadec-9enoyl, n-C16:1) [periplasm]
   Genes: WP_036750518.1 or WP_036756765.1

111. Phosphatidylethanolamine transport via ABC system (n-C18:0, periplasm)
   ATP [cytosol] + H2O [cytosol] + Phosphatidylethanolamine (dioctadecanoyl, n-C18:0) [cytosol] -> ADP [cytosol] + H+ [cytosol] + Phosphate [cytosol] + Phosphatidylethanolamine (dioctadecanoyl, n-C18:0) [periplasm]
   Genes: WP_036750518.1 or WP_036756765.1

112. Phosphatidylethanolamine transport via ABC system (n-C18:1, periplasm)
   ATP [cytosol] + H2O [cytosol] + Phosphatidylethanolamine (dioctadec-11-enoyl, n-C18:1) [cytosol] -> ADP [cytosol] + H+ [cytosol] + Phosphate [cytosol] + Phosphatidylethanolamine (dioctadec-11-enoyl, n-C18:1) [periplasm]
   Genes: WP_036750518.1 or WP_036756765.1

113. Phosphatidylglycerol transport via ABC system (n-C12:0, periplasm)
   ATP [cytosol] + H2O [cytosol] + Phosphatidylglycerol (didodecanoyl, n-C12:0) [cytosol] -> ADP [cytosol] + H+ [cytosol] + Phosphate [cytosol] + Phosphatidylglycerol (didodecanoyl, n-C12:0) [periplasm]
   Genes: WP_036756765.1

114. Phosphatidylglycerol transport via ABC system (n-C14:0, periplasm)
   ATP [cytosol] + H2O [cytosol] + Phosphatidylglycerol (ditetradecanoyl, n-C14:0) [cytosol] -> ADP [cytosol] + H+ [cytosol] + Phosphate [cytosol] + Phosphatidylglycerol (ditetradecanoyl, n-C14:0) [periplasm]
   Genes: WP_036756765.1

115. Phosphatidylglycerol transport via ABC system (n-C14:1, periplasm)
   ATP [cytosol] + H2O [cytosol] + Phosphatidylglycerol (ditetradec-7-enoyl, n-C14:1) [cytosol] -> ADP [cytosol] + H+ [cytosol] + Phosphate [cytosol] + Phosphatidylglycerol (ditetradec-7-enoyl, n-C14:1) [periplasm]
   Genes: WP_036756765.1

116. Phosphatidylglycerol transport via ABC system (n-C16:0, periplasm)
   ATP [cytosol] + H2O [cytosol] + Phosphatidylglycerol (dihexadecanoyl, n-C16:0) [cytosol] -> ADP [cytosol] + H+ [cytosol] + Phosphate [cytosol] + Phosphatidylglycerol (dihexadecanoyl, n-C16:0) [periplasm]
   Genes: WP_036756765.1

117. Phosphatidylglycerol transport via ABC system (n-C16:1, periplasm)
   ATP [cytosol] + H2O [cytosol] + Phosphatidylglycerol (dihexadec-9-enoyl, n-C16:1) [cytosol] -> ADP [cytosol] + H+ [cytosol] + Phosphate [cytosol] + Phosphatidylglycerol (dihexadec-9-enoyl, n-C16:1) [periplasm]
   Genes: WP_036756765.1

118. Phosphatidylglycerol transport via ABC system (n-C18:0, periplasm)
   ATP [cytosol] + H2O [cytosol] + Phosphatidylglycerol (dioctadecanoyl, n-C18:0) [cytosol] -> ADP [cytosol] + H+ [cytosol] + Phosphate [cytosol] + Phosphatidylglycerol (dioctadecanoyl, n-C18:0) [periplasm]
   Genes: WP_036756765.1

119. Phosphatidylglycerol transport via ABC system (n-C18:1, periplasm)
   ATP [cytosol] + H2O [cytosol] + Phosphatidylglycerol (dioctadec-11-enoyl, n-C18:1) [cytosol] -> ADP [cytosol] + H+ [cytosol] + Phosphate [cytosol] + Phosphatidylglycerol (dioctadec-11-enoyl, n-C18:1) [periplasm]
   Genes: WP_036756765.1

120. Phosphatidylglycerophosphate transport via ABC system (n-C12:0, periplasm)
   ATP [cytosol] + H2O [cytosol] + Phosphatidylglycerophosphate (didodecanoyl, n-C12:0) [cytosol] -> ADP [cytosol] + H+ [cytosol] + Phosphate [cytosol] + Phosphatidylglycerophosphate (didodecanoyl, n-C12:0) [periplasm]
   Genes: WP_036750518.1 or WP_036756765.1

121. Phosphatidylglycerophosphate transport via ABC system (n-C14:0, periplasm)
   ATP [cytosol] + H2O [cytosol] + Phosphatidylglycerophosphate (ditetradecanoyl, n-C14:0) [cytosol] -> ADP [cytosol] + H+ [cytosol] + Phosphate [cytosol] + Phosphatidylglycerophosphate (ditetradecanoyl, n-C14:0) [periplasm]
   Genes: WP_036756765.1

122. Phosphatidylglycerophosphate transport via ABC system (n-C14:1, periplasm)
   ATP [cytosol] + H2O [cytosol] + Phosphatidylglycerophosphate (ditetradec-7-enoyl, n-C14:1) [cytosol] -> ADP [cytosol] + H+ [cytosol] + Phosphate [cytosol] + Phosphatidylglycerophosphate (ditetradec-7-enoyl, n-C14:1) [periplasm]
   Genes: WP_036756765.1

123. Phosphatidylglycerophosphate transport via ABC system (n-C16:0, periplasm)
   ATP [cytosol] + H2O [cytosol] + Phosphatidylglycerophosphate (dihexadecanoyl, n-C16:0) [cytosol] -> ADP [cytosol] + H+ [cytosol] + Phosphate [cytosol] + Phosphatidylglycerophosphate (dihexadecanoyl, n-C16:0) [periplasm]
   Genes: WP_036750518.1 or WP_036756765.1

124. Phosphatidylglycerophosphate transport via ABC system (n-C16:1, periplasm)
   ATP [cytosol] + H2O [cytosol] + Phosphatidylglycerophosphate (dihexadec-9-enoyl, n-C16:1) [cytosol] -> ADP [cytosol] + H+ [cytosol] + Phosphate [cytosol] + Phosphatidylglycerophosphate (dihexadec-9-enoyl, n-C16:1) [periplasm]
   Genes: WP_036750518.1 or WP_036756765.1

125. Phosphatidylglycerophosphate transport via ABC system (n-C18:0, periplasm)
   ATP [cytosol] + H2O [cytosol] + Phosphatidylglycerophosphate (dioctadecanoyl, n-C18:0) [cytosol] -> ADP [cytosol] + H+ [cytosol] + Phosphate [cytosol] + Phosphatidylglycerophosphate (dioctadecanoyl, n-C18:0) [periplasm]
   Genes: WP_036750518.1 or WP_036756765.1

126. Phosphatidylglycerophosphate transport via ABC system (n-C18:1, periplasm)
   ATP [cytosol] + H2O [cytosol] + Phosphatidylglycerophosphate (dioctadec-11-enoyl, n-C18:1) [cytosol] -> ADP [cytosol] + H+ [cytosol] + Phosphate [cytosol] + Phosphatidylglycerophosphate (dioctadec-11-enoyl, n-C18:1) [periplasm]
   Genes: WP_036750518.1 or WP_036756765.1

127. H+/Propionate symporter (periplasm)
   H+ [periplasm] + Propionate (n-C3:0) [periplasm] -> H+ [cytosol] + Propionate (n-C3:0) [cytosol]
   Genes: WP_036760346.1

128. Na+/Propionate symporter (periplasm)
   Sodium [periplasm] + Propionate (n-C3:0) [periplasm] -> Sodium [cytosol] + Propionate (n-C3:0) [cytosol]
   Genes: WP_036760346.1

129. L-proline transport via ABC system (periplasm)
   ATP [cytosol] + H2O [cytosol] + L-Proline [periplasm] -> ADP [cytosol] + H+ [cytosol] + Phosphate [cytosol] + L-Proline [cytosol]
   Genes: (WP_036749460.1 and WP_036749462.1 and WP_036749465.1) or (WP_036750574.1 and WP_036750577.1 and WP_036750579.1) or (WP_036750574.1 and WP_036750579.1 and WP_036750581.1) or (WP_036753176.1 and WP_036759797.1 and WP_036761282.1) or (WP_036753176.1 and WP_036761282.1 and WP_052096213.1) or (WP_036754210.1 and WP_036754213.1 and WP_036754216.1 and WP_036754218.1) or (WP_036753931.1 and WP_036753934.1 and WP_036753937.1 and WP_036753939.1 and WP_036753941.1)

130. L-proline reversible transport via proton symport (periplasm)
   H+ [periplasm] + L-Proline [periplasm] <-> H+ [cytosol] + L-Proline [cytosol]
   Genes: WP_084196805.1

131. L-Prolinylglycine (Pro-Gly) transport via ABC system (periplasm)
   ATP [cytosol] + H2O [cytosol] + L-Prolinylglycine [periplasm] -> ADP [cytosol] + H+ [cytosol] + Phosphate [cytosol] + L-Prolinylglycine [cytosol]
   Genes: (WP_036749676.1 and WP_036757629.1 and WP_036757630.1 and WP_036757633.1 and WP_052096078.1) or (WP_036757629.1 and WP_036757630.1 and WP_036757631.1 and WP_036757633.1 and WP_052096078.1)

132. Putrescine transport via ABC system (periplasm), EC 3.6.3.31
   ATP [cytosol] + H2O [cytosol] + Putrescine [periplasm] -> ADP [cytosol] + H+ [cytosol] + Phosphate [cytosol] + Putrescine [cytosol]
   Genes: WP_036758750.1 or (WP_036751416.1 and WP_036760730.1 and WP_072461588.1 and WP_084197494.1) or (WP_036752799.1 and WP_036754284.1 and WP_036754616.1 and WP_036760782.1) or (WP_036752799.1 and WP_036754616.1 and WP_036758522.1 and WP_036760782.1)

133. Pyruvate reversible transport via proton symport (periplasm)
   H+ [periplasm] + Pyruvate [periplasm] <-> H+ [cytosol] + Pyruvate [cytosol]
   Genes: WP_036760346.1

134. Pyruvate transport via sodium symport
   Sodium [periplasm] + Pyruvate [periplasm] -> Sodium [cytosol] + Pyruvate [cytosol]
   Genes: WP_036760346.1

135. D-ribose transport via ABC system (periplasm), EC 3.6.3.17
   ATP [cytosol] + H2O [cytosol] + D-Ribose [periplasm] -> ADP [cytosol] + H+ [cytosol] + Phosphate [cytosol] + D-Ribose [cytosol]
   Genes: WP_036755505.1 or (WP_036750330.1 and WP_036750606.1 and WP_036755505.1)

136. Salmochelin S4 transport via ABC system periplasm
   ATP [cytosol] + H2O [cytosol] + Salmochelin-S4 [cytosol] -> ADP [cytosol] + H+ [cytosol] + Phosphate [cytosol] + Salmochelin-S4 [periplasm]
   Genes: WP_036750518.1

137. L-serine reversible transport via proton symport (periplasm)
   H+ [periplasm] + L-Serine [periplasm] <-> H+ [cytosol] + L-Serine [cytosol]

138. Shikimate transport in via proton symport (periplasm)
   H+ [periplasm] + Shikimate [periplasm] -> H+ [cytosol] + Shikimate [cytosol]
   Genes: WP_036758281.1

139. Sulfite transport via ABC system (periplasm)
   ATP [cytosol] + H2O [cytosol] + Sulfite [periplasm] -> ADP [cytosol] + H+ [cytosol] + Phosphate [cytosol] + Sulfite [cytosol]
   Genes: WP_036756815.1 and WP_036756820.1 and WP_036756949.1 and WP_036757625.1

140. Sulfoacetate transport via ABC system (periplasm)
   ATP [cytosol] + H2O [cytosol] + Sulfoacetate [periplasm] -> ADP [cytosol] + H+ [cytosol] + Phosphate [cytosol] + Sulfoacetate [cytosol]
   Genes: (WP_036757508.1 and WP_083539197.1 and WP_083539234.1) or (WP_036759405.1 and WP_036759445.1 and WP_036759617.1)

141. D Tartrate facilitated transport periplasm
   D-tartrate [periplasm] <-> D-tartrate [cytosol]

142. Taurine transport via ABC system (periplasm), EC 3.6.3.36
   ATP [cytosol] + H2O [cytosol] + Taurine [periplasm] -> ADP [cytosol] + H+ [cytosol] + Phosphate [cytosol] + Taurine [cytosol]
   Genes: (WP_036756128.1 and WP_036756131.1 and WP_036756134.1) or (WP_036757505.1 and WP_036757508.1 and WP_083539197.1) or (WP_036759405.1 and WP_036759445.1 and WP_036759617.1)

143. L-threonine transport via ABC system (periplasm)
   ATP [cytosol] + H2O [cytosol] + L-Threonine [periplasm] -> ADP [cytosol] + H+ [cytosol] + Phosphate [cytosol] + L-Threonine [cytosol]
   Genes: (WP_036753573.1 and WP_036754423.1 and WP_036755119.1 and WP_036755370.1 and WP_036755371.1) or (WP_036753573.1 and WP_036754423.1 and WP_036755370.1 and WP_036755371.1 and WP_036757225.1) or (WP_036753573.1 and WP_036755119.1 and WP_036755121.1 and WP_036755370.1 and WP_036755371.1) or (WP_036753573.1 and WP_036755121.1 and WP_036755370.1 and WP_036755371.1 and WP_036757225.1) or (WP_036754423.1 and WP_036755114.1 and WP_036755119.1 and WP_036755371.1 and WP_052095859.1) or (WP_036754423.1 and WP_036755119.1 and WP_036755222.1 and WP_036755370.1 and WP_036755371.1) or (WP_036754423.1 and WP_036755222.1 and WP_036755370.1 and WP_036755371.1 and WP_036757225.1) or (WP_036755119.1 and WP_036755121.1 and WP_036755222.1 and WP_036755370.1 and WP_036755371.1)

144. L-threonine reversible transport via proton symport (periplasm)
   H+ [periplasm] + L-Threonine [periplasm] <-> H+ [cytosol] + L-Threonine [cytosol]

145. Uracil transport in via proton symport (periplasm)
   H+ [periplasm] + Uracil [periplasm] -> H+ [cytosol] + Uracil [cytosol]
   Genes: WP_036755393.1

146. Urea transport via facilitate diffusion (periplasm)
   Urea [periplasm] <-> Urea [cytosol]

147. L-valine transport via ABC system (periplasm)
   ATP [cytosol] + H2O [cytosol] + L-Valine [periplasm] -> ADP [cytosol] + H+ [cytosol] + Phosphate [cytosol] + L-Valine [cytosol]
   Genes: (WP_036754210.1 and WP_036754213.1 and WP_036754216.1 and WP_036754218.1) or (WP_036753573.1 and WP_036754423.1 and WP_036755119.1 and WP_036755370.1 and WP_036755371.1) or (WP_036753573.1 and WP_036754423.1 and WP_036755370.1 and WP_036755371.1 and WP_036757225.1) or (WP_036753573.1 and WP_036755119.1 and WP_036755121.1 and WP_036755370.1 and WP_036755371.1) or (WP_036753573.1 and WP_036755121.1 and WP_036755370.1 and WP_036755371.1 and WP_036757225.1) or (WP_036754423.1 and WP_036755114.1 and WP_036755119.1 and WP_036755371.1 and WP_052095859.1) or (WP_036754423.1 and WP_036755119.1 and WP_036755222.1 and WP_036755370.1 and WP_036755371.1) or (WP_036754423.1 and WP_036755222.1 and WP_036755370.1 and WP_036755371.1 and WP_036757225.1) or (WP_036755119.1 and WP_036755121.1 and WP_036755222.1 and WP_036755370.1 and WP_036755371.1) or (WP_036755370.1 and WP_036755373.1 and WP_036755374.1 and WP_036755375.1 and WP_084196829.1)

148. L-arabinose transport via proton symport (periplasm)
   L-Arabinose [periplasm] + H+ [periplasm] <-> L-Arabinose [cytosol] + H+ [cytosol]
   Genes: WP_036760396.1

149. L-arabinose transport via proton antiport (periplasm)
   L-Arabinose [cytosol] + H+ [periplasm] -> H+ [cytosol] + L-Arabinose [periplasm]
   Genes: WP_052096251.1

150. L-arginine transport via ABC system (periplasm), EC 3.6.3.21
   ATP [cytosol] + H2O [cytosol] + L-Arginine [periplasm] -> ADP [cytosol] + L-Arginine [cytosol] + H+ [cytosol] + Phosphate [cytosol]
   Genes: (WP_024844347.1 and WP_036752807.1) or (WP_036754210.1 and WP_036754213.1 and WP_036754216.1 and WP_036754218.1) or (WP_036755495.1 and WP_036756374.1 and WP_036756377.1 and WP_036756452.1)

151. L-arginine transport out via proton antiport (cytoplasm to periplasm)
   L-Arginine [cytosol] + H+ [periplasm] -> H+ [cytosol] + L-Arginine [periplasm]
   Genes: WP_036749456.1

152. Arsenate reversible transport via symport (periplasm)
   H+ [periplasm] + Arsenate [periplasm] <-> Arsenate [cytosol] + H+ [cytosol]

153. Arsenate transporter via sodium antiport (periplasm)
   Arsenate [cytosol] + Sodium [periplasm] -> Sodium [cytosol] + Arsenate [periplasm]
   Genes: WP_036749345.1

154. Chromate transport via ABC system (periplasm)
   ATP [cytosol] + H2O [cytosol] + Chromate [periplasm] -> ADP [cytosol] + H+ [cytosol] + Phosphate [cytosol] + Chromate [cytosol]
   Genes: WP_036756815.1 and WP_036756820.1 and WP_036756949.1 and WP_036757625.1

155. Chromate transport out via proton antiport (cytoplasm to periplasm)
   H+ [periplasm] + Chromate [cytosol] -> H+ [cytosol] + Chromate [periplasm]
   Genes: WP_036749219.1 and WP_036753094.1

156. L-cysteine export via ABC system (cytoplasm to periplasm), EC 3.6.3.21
   ATP [cytosol] + L-Cysteine [cytosol] + H2O [cytosol] -> ADP [cytosol] + H+ [cytosol] + Phosphate [cytosol] + L-Cysteine [periplasm]
   Genes: WP_084197382.1 and WP_084197488.1

157. L-cysteine uptake via ABC system (periplasm), EC 3.6.3.21
   ATP [cytosol] + H2O [cytosol] + L-Cysteine [periplasm] -> ADP [cytosol] + L-Cysteine [cytosol] + H+ [cytosol] + Phosphate [cytosol]
   Genes: WP_036752188.1 and WP_036755495.1 and WP_036757346.1

158. L-cysteine export via facilitated transport
   L-Cysteine [cytosol] -> L-Cysteine [periplasm]
   Genes: WP_036755403.1 or WP_036758857.1 or WP_052095733.1

159. D-arabinose transport via proton symport (periplasm)
   H+ [periplasm] + D Arabinose [periplasm] -> H+ [cytosol] + D Arabinose [cytosol]
   Genes: WP_036760396.1

160. D-arabinose transport via proton antiport (periplasm)
   H+ [periplasm] + D Arabinose [cytosol] -> H+ [cytosol] + D Arabinose [periplasm]
   Genes: WP_052096047.1 or WP_052096251.1

161. Glutathione export via ABC system (cytoplasm to periplasm)
   ATP [cytosol] + Reduced glutathione [cytosol] + H2O [cytosol] -> ADP [cytosol] + H+ [cytosol] + Phosphate [cytosol] + Reduced glutathione [periplasm]
   Genes: WP_084197382.1 and WP_084197488.1

162. Reduced glutathione via ABC system (periplasm)
   ATP [cytosol] + H2O [cytosol] + Reduced glutathione [periplasm] -> ADP [cytosol] + Reduced glutathione [cytosol] + H+ [cytosol] + Phosphate [cytosol]
   Genes: (WP_036752871.1 and WP_036752876.1 and WP_036752882.1 and WP_036754231.1) or (WP_036752871.1 and WP_036752876.1 and WP_036752882.1 and WP_036759823.1)

163. Lactose transport via proton aniport (periplasm)
   Lactose [cytosol] + H+ [periplasm] -> H+ [cytosol] + Lactose [periplasm]
   Genes: WP_052096251.1

164. Lactose transport via proton symport (periplasm)
   H+ [periplasm] + Lactose [periplasm] <-> H+ [cytosol] + Lactose [cytosol]

165. L-lysine transport via ABC system (periplasm), EC 3.6.3.21
   ATP [cytosol] + H2O [cytosol] + L-Lysine [periplasm] -> ADP [cytosol] + H+ [cytosol] + L-Lysine [cytosol] + Phosphate [cytosol]
   Genes: (WP_024844347.1 and WP_036752807.1) or (WP_036755495.1 and WP_036756374.1 and WP_036756377.1 and WP_036756452.1)

166. L-lysine transport out via proton antiport (cytoplasm to periplasm)
   L-Lysine [cytosol] + H+ [periplasm] -> H+ [cytosol] + L-Lysine [periplasm]
   Genes: WP_036749456.1 or WP_036753817.1

167. Melibiose transport in via symport (periplasm)
   H+ [periplasm] + Melibiose [periplasm] -> H+ [cytosol] + Melibiose [cytosol]

168. Melibiose transport in via antiport (periplasm)
   Melibiose [cytosol] + H+ [periplasm] -> H+ [cytosol] + Melibiose [periplasm]
   Genes: WP_052096251.1

169. Spermidine transport via ABC system (periplasm), EC 3.6.3.31
   ATP [cytosol] + H2O [cytosol] + Spermidine [periplasm] -> ADP [cytosol] + H+ [cytosol] + Phosphate [cytosol] + Spermidine [cytosol]
   Genes: (WP_036751416.1 and WP_036760730.1 and WP_072461588.1 and WP_084197494.1) or (WP_036752799.1 and WP_036754284.1 and WP_036754616.1 and WP_036760782.1) or (WP_036752799.1 and WP_036754616.1 and WP_036758522.1 and WP_036760782.1)

170. Spermidine transport out via proton antiport (periplasm)
   Spermidine [cytosol] + H+ [periplasm] -> H+ [cytosol] + Spermidine [periplasm]
   Genes: WP_036754770.1

171. Succinate transport via proton symport (2 H) (periplasm)
   2 H+ [periplasm] + Succinate [periplasm] -> 2 H+ [cytosol] + Succinate [cytosol]
   Genes: WP_036755278.1

172. Tartrate/succinate antiporter (periplasm)
   Succinate [cytosol] + L-tartrate [periplasm] <-> L-tartrate [cytosol] + Succinate [periplasm]

Subsystem: Transport, Inner Membrane